A KEGG organism pathway
Organism: Christiangramia sp. OXR-203 (Prokaryotes > Bacteria > Bacteroidota > Christiangramia)
Genes are placed on KEGG's reference pathway by orthology. The organism may not use every step.
Only part of this genome's gene assignments is listed here.

Reactions
* Itaconate <=> Itaconyl-CoA. ATP + Itaconate + CoA <=> ADP + Orthophosphate + Itaconyl-CoA (R02404, EC 6.2.1.5). Catalysed by succinyl-CoA synthetase alpha subunit: sucD (T8I65_07335); succinyl-CoA synthetase beta subunit: sucC (T8I65_11400).

This pathway is C5-Branched dibasic acid metabolism - Christiangramia sp. OXR-203.
KEGG pathway chrn00660
Class: Metabolism > Carbohydrate metabolism
